One subsystem of EMBL GEMs Hydrogenophaga taeniospiralis NBRC 102512, a genome-scale metabolic model of Hydrogenophaga taeniospiralis NBRC 102512: 3 reactions and 8 genes.
The model file names no subsystems; reactions are grouped by the subsystem or pathway that their identifiers have in BiGG, VMH, KEGG or MetaCyc, so a group may be only a fragment of its pathway.

1. Glycolate oxidase, EC 1.1.3.15
   Glycolate + O2 => Glyoxylate + Hydrogen peroxide  (cytosol)
   Genes: WP_068176599.1 or (WP_068170082.1 and WP_068170085.1 and WP_068174821.1)

2. Glyoxylate oxidase
   Glyoxylate + H2O + Nicotinamide adenine dinucleotide => 2 H+ + Nicotinamide adenine dinucleotide - reduced + Oxalate  (cytosol)
   Genes: WP_068167173.1 or WP_068171817.1 or WP_068174308.1

3. Glycine oxidase, EC 1.4.3.19, 1.4.3.3
   Glycine + H2O + O2 => Glyoxylate + Hydrogen peroxide + Ammonium  (cytosol)
   Genes: WP_068166967.1

Genes: WP_068167173.1, WP_068171817.1, WP_068174308.1, WP_068176599.1, WP_068170082.1, WP_068170085.1, WP_068174821.1, WP_068166967.1

Subsystem: Glyoxylate and dicarboxylate metabolism